A KEGG organism pathway
Organism: Carnobacterium viridans (Prokaryotes > Bacteria > Bacilli > Carnobacterium)
Genes are placed on KEGG's reference pathway by orthology. The organism may not use every step.
Only part of this genome's gene assignments is listed here.

Reactions:
* Thiamin monophosphate => Thiamine. Thiamin monophosphate + H2O <=> Thiamine + Orthophosphate (R02135, EC 3.1.3.100). Catalysed by ribosome biogenesis GTPase / thiamine phosphate phosphatase: rsgA (LHA31_01870).
* Thiamin diphosphate => Thiamin monophosphate. Thiamin diphosphate + H2O <=> Thiamin monophosphate + Orthophosphate (R00615, EC 3.6.1.-). Catalysed by ribosome biogenesis GTPase / thiamine phosphate phosphatase: rsgA.

The pathway described above: Thiamine metabolism - Carnobacterium viridans
KEGG pathway cvd00730
Class: Metabolism > Metabolism of cofactors and vitamins
